One subsystem of EMBL GEMs Chloroherpeton thalassium ATCC 35110, a genome-scale metabolic model of Chloroherpeton thalassium ATCC 35110: 12 reactions and 13 genes.
The model file names no subsystems; reactions are grouped by the subsystem or pathway that their identifiers have in BiGG, VMH, KEGG or MetaCyc, so a group may be only a fragment of its pathway.

1. Aspartate kinase, EC 2.7.2.4
   L-Aspartate + ATP ⇌ 4-Phospho-L-aspartate + ADP  (cytosol)
   Genes: WP_012499894.1 or WP_012499908.1

2. Aspartate-semialdehyde dehydrogenase, EC 1.2.1.11
   L-Aspartate 4-semialdehyde + Nicotinamide adenine dinucleotide phosphate + Phosphate ⇌ 4-Phospho-L-aspartate + H+ + Nicotinamide adenine dinucleotide phosphate - reduced  (cytosol)
   Genes: WP_012499695.1

3. L-allo-threonine dehydrogenase, EC 1.1.1.381
   L-Allo-threonine + Nicotinamide adenine dinucleotide phosphate ⇌ L-2-Amino-3-oxobutanoate + H+ + Nicotinamide adenine dinucleotide phosphate - reduced  (cytosol)
   Genes: WP_012499286.1 or WP_012499333.1

4. Homoserine dehydrogenase (NADPH), EC 1.1.1.3
   L-Homoserine + Nicotinamide adenine dinucleotide phosphate ⇌ L-Aspartate 4-semialdehyde + H+ + Nicotinamide adenine dinucleotide phosphate - reduced  (cytosol)
   Genes: WP_012499908.1

5. Dihydrodipicolinate synthase
   L-Aspartate 4-semialdehyde + Pyruvate → 2,3-Dihydrodipicolinate + H+ + 2 H2O  (cytosol)
   Genes: WP_012500516.1

6. Dihydrodipicolinate reductase (NADPH), EC 1.3.1.26
   2,3-Dihydrodipicolinate + H+ + Nicotinamide adenine dinucleotide phosphate - reduced → Nicotinamide adenine dinucleotide phosphate + 2,3,4,5-Tetrahydrodipicolinate  (cytosol)
   Genes: WP_012501183.1

7. Tetrahydrodipicolinate succinylase, EC 2.3.1.117
   H2O + Succinyl-CoA + 2,3,4,5-Tetrahydrodipicolinate → Coenzyme A + N-Succinyl-2-L-amino-6-oxoheptanedioate  (cytosol)
   Genes: WP_012499900.1

8. Succinyldiaminopimelate transaminase, EC 2.6.1.17
   2-Oxoglutarate + N-Succinyl-LL-2,6-diaminoheptanedioate ⇌ L-Glutamate + N-Succinyl-2-L-amino-6-oxoheptanedioate  (cytosol)
   Genes: WP_012500047.1

9. Succinyl-diaminopimelate desuccinylase, EC 3.5.1.18
   H2O + N-Succinyl-LL-2,6-diaminoheptanedioate → LL-2,6-Diaminoheptanedioate + Succinate  (cytosol)

10. Diaminopimelate epimerase, EC 5.1.1.7
   LL-2,6-Diaminoheptanedioate ⇌ Meso-2,6-Diaminoheptanedioate  (cytosol)
   Genes: WP_012499481.1

11. Diaminopimelate decarboxylase, EC 4.1.1.20
   Meso-2,6-Diaminoheptanedioate + H+ → CO2 + L-Lysine  (cytosol)
   Genes: WP_012498751.1 or WP_012500436.1

12. Threonine synthase, EC 4.2.3.1
   H2O + O-Phospho-L-homoserine → Phosphate + L-Threonine  (cytosol)
   Genes: WP_012499421.1

Subsystem: Threonine and Lysine Metabolism